Organism: Donghicola tyrosinivorans. Proteins placed by automatic annotation (unreviewed entries).

Sub-pathway: 7,8-dihydroneopterin triphosphate from GTP
Step 1 of 1: GTP cyclohydrolase I (EC 3.5.4.16). Genes: folE2 (CLV74_104307, A0A2T0WX85)
  GTP + H2O = 7,8-dihydroneopterin 3'-triphosphate + formate + H(+) [RHEA:17473]

Pathway: 7,8-dihydroneopterin triphosphate biosynthesis (cofactor biosynthesis) in Donghicola tyrosinivorans.
